L-histidine biosynthesis in Chryseobacterium salivictor

Class: Amino-acid biosynthesis. Proteins placed by automatic annotation (unreviewed entries).

Sub-pathway: L-histidine from 5-phospho-alpha-D-ribose 1-diphosphate
Step 1 of 9: ATP phosphoribosyltransferase (EC 2.4.2.17). Genes: hisG (NBC122_02623, A0A4P6ZJ43)
  1-(5-phospho-beta-D-ribosyl)-ATP + diphosphate = 5-phospho-alpha-D-ribose 1-diphosphate + ATP [RHEA:18473]
Step 3 of 9: phosphoribosyl-AMP cyclohydrolase (EC 3.5.4.19); phosphoribosyl-ATP diphosphatase (EC 3.6.1.31). Genes: hisI (NBC122_02616, A0A4P6ZIH9)
  1-(5-phospho-beta-D-ribosyl)-5'-AMP + H2O = 1-(5-phospho-beta-D-ribosyl)-5-[(5-phospho-beta-D-ribosylamino)methylideneamino]imidazole-4-carboxamide [RHEA:20049]
  1-(5-phospho-beta-D-ribosyl)-ATP + H2O = 1-(5-phospho-beta-D-ribosyl)-5'-AMP + diphosphate + H(+) [RHEA:22828]
Step 4 of 9: 1-(5-phosphoribosyl)-5-[(5-phosphoribosylamino)methylideneamino]imidazole-4-carboxamide isomerase (EC 5.3.1.16). Genes: hisA (NBC122_02618, A0A4P6ZHY8)
  1-(5-phospho-beta-D-ribosyl)-5-[(5-phospho-beta-D-ribosylamino)methylideneamino]imidazole-4-carboxamide = 5-[(5-phospho-1-deoxy-D-ribulos-1-ylimino)methylamino]-1-(5-phospho-beta-D-ribosyl)imidazole-4-carboxamide [RHEA:15469]
Step 5 of 9: imidazole glycerol-phosphate synthase (EC 4.3.2.10). Genes: hisF (NBC122_02617, A0A4P6ZI92)
  5-[(5-phospho-1-deoxy-D-ribulos-1-ylimino)methylamino]-1-(5-phospho-beta-D-ribosyl)imidazole-4-carboxamide + L-glutamine = D-erythro-1-(imidazol-4-yl)glycerol 3-phosphate + 5-amino-1-(5-phospho-beta-D-ribosyl)imidazole-4-carboxamide + L-glutamate + H(+) [RHEA:24793]
Step 5 of 9: imidazole glycerol-phosphate synthase (EC 4.3.2.10); glutaminase (EC 3.5.1.2). Genes: hisH (NBC122_02619, A0A4P6ZI18)
  5-[(5-phospho-1-deoxy-D-ribulos-1-ylimino)methylamino]-1-(5-phospho-beta-D-ribosyl)imidazole-4-carboxamide + L-glutamine = D-erythro-1-(imidazol-4-yl)glycerol 3-phosphate + 5-amino-1-(5-phospho-beta-D-ribosyl)imidazole-4-carboxamide + L-glutamate + H(+) [RHEA:24793]
  L-glutamine + H2O = L-glutamate + NH4(+) [RHEA:15889]
Step 6 of 9: imidazoleglycerol-phosphate dehydratase (EC 4.2.1.19); histidinol-phosphatase (EC 3.1.3.15). Genes: hisB (NBC122_02620, A0A4P6ZII1)
  D-erythro-1-(imidazol-4-yl)glycerol 3-phosphate = 3-(imidazol-4-yl)-2-oxopropyl phosphate + H2O [RHEA:11040]
  L-histidinol phosphate + H2O = L-histidinol + phosphate [RHEA:14465]
Step 7 of 9: histidinol-phosphate transaminase (EC 2.6.1.9). Genes: hisC2 (NBC122_02621, A0A4P6ZI62)
  L-histidinol phosphate + 2-oxoglutarate = 3-(imidazol-4-yl)-2-oxopropyl phosphate + L-glutamate [RHEA:23744]
Step 9 of 9: histidinol dehydrogenase (EC 1.1.1.23). Genes: hisD (NBC122_02622, A0A4V1ALD9)
  L-histidinol + 2 NAD(+) + H2O = L-histidine + 2 NADH + 3 H(+) [RHEA:20641]
